Organism: Brevibacterium sanguinis. Proteins placed by automatic annotation (unreviewed entries).

Sub-pathway: L-ectoine from L-aspartate 4-semialdehyde
Step 1 of 3: diaminobutyrate--2-oxoglutarate transaminase (EC 2.6.1.76). Genes: DFO65_108123 (A0A366IIY2)
  L-2,4-diaminobutanoate + 2-oxoglutarate = L-aspartate 4-semialdehyde + L-glutamate [RHEA:11160]
Step 2 of 3: diaminobutyrate acetyltransferase (EC 2.3.1.178). Genes: ectA (DFO65_108122, A0A366IGI1)
  L-2,4-diaminobutanoate + acetyl-CoA = (2S)-4-acetamido-2-aminobutanoate + CoA + H(+) [RHEA:16901]
Step 3 of 3: ectoine synthase (EC 4.2.1.108). Genes: ectC (DFO65_108124, A0A366IJ42)
  (2S)-4-acetamido-2-aminobutanoate = L-ectoine + H2O [RHEA:17281]

Pathway: ectoine biosynthesis (amine and polyamine biosynthesis) in Brevibacterium sanguinis.
